# N-Glycan biosynthesis - Aquarana catesbeiana (American bullfrog)
KEGG pathway acat00510
Organism: Aquarana catesbeiana (American bullfrog) (Eukaryotes > Animals > Amphibians > Anura)
Genes are placed on KEGG's reference pathway by orthology. The organism may not use every step.
Class: Metabolism > Glycan biosynthesis and metabolism

N-glycans or asparagine-linked glycans are major constituents of glycoproteins in eukaryotes. N-glycans are covalently attached to asparagine with the consensus sequence of Asn-X-Ser/Thr by an N-glycosidic bond, GlcNAc b1- Asn. Biosynthesis of N-glycans begins on the cytoplasmic face of the ER membrane with the transferase reaction of UDP-GlcNAc and the lipid-like precursor P-Dol (dolichol phosphate) to generate GlcNAc a1- PP-Dol. After sequential addition of monosaccharides by ALG glycosyltransferases, the N-glycan precursor is attached by the OST (oligosaccharyltransferase) complex to the polypeptide chain that is being synthesized and translocated through the ER membrane. The protein-bound N-glycan precursor is subsequently trimmed, extended, and modified in the ER and Golgi by a complex series of reactions catalyzed by membrane-bound glycosidases and glycosyltransferases. N-glycans thus synthesized are classified into three types: high-mannose type, complex type, and hybrid type. Defects in N-glycan biosynthesis lead to a variety of human diseases known as congenital disorders of glycosylation.

## N-glycan precursor biosynthesis (module M00055, complete in this genome)
1. Dolichyl phosphate => N-Acetyl-D-glucosaminyldiphosphodolichol. UDP-N-acetyl-alpha-D-glucosamine + Dolichyl phosphate <=> UMP + N-Acetyl-D-glucosaminyldiphosphodolichol (R05969, EC 2.7.8.15). Catalysed by UDP-N-acetylglucosamine--dolichyl-phosphate N-acetylglucosaminephosphotransferase: DPAGT1 (141110850).
2. N-Acetyl-D-glucosaminyldiphosphodolichol => N,N'-Chitobiosyldiphosphodolichol. UDP-N-acetyl-D-glucosamine + N-Acetyl-D-glucosaminyldiphosphodolichol <=> UDP + N,N'-Chitobiosyldiphosphodolichol (R05970, EC 2.4.1.141). Catalysed by beta-1,4-N-acetylglucosaminyltransferase: 141108105, 141108107; beta-1,4-N-acetylglucosaminyltransferase: ALG14 (141103460).
3. N,N'-Chitobiosyldiphosphodolichol => (GlcNAc)2 (Man)1 (PP-Dol)1. GDP-D-mannose + N,N'-Chitobiosyldiphosphodolichol <=> GDP + G00003 (R05972, EC 2.4.1.142). Catalysed by beta-1,4-mannosyltransferase: ALG1 (141146618).
4. (GlcNAc)2 (Man)1 (PP-Dol)1 => (GlcNAc)2 (Man)2 (PP-Dol)1. GDP-D-mannose + G00003 <=> GDP + G00004 (R05973, EC 2.4.1.132). Catalysed by alpha-1,3/alpha-1,6-mannosyltransferase: ALG2 (141144707).
5. (GlcNAc)2 (Man)2 (PP-Dol)1 => (GlcNAc)2 (Man)3 (PP-Dol)1. GDP-D-mannose + G00004 <=> GDP + G00005 (R06238, EC 2.4.1.257). Catalysed by alpha-1,3/alpha-1,6-mannosyltransferase: ALG2.
6. (GlcNAc)2 (Man)3 (PP-Dol)1 => (GlcNAc)2 (Man)4 (PP-Dol)1. G00005 + GDP-D-mannose <=> G10526 + GDP (R06127, EC 2.4.1.131). Catalysed by alpha-1,2-mannosyltransferase: ALG11 (141127075).
7. (GlcNAc)2 (Man)4 (PP-Dol)1 => (GlcNAc)2 (Man)5 (PP-Dol)1. G10526 + GDP-D-mannose <=> G00006 + GDP (R06128, EC 2.4.1.131). Catalysed by alpha-1,2-mannosyltransferase: ALG11.
8. (GlcNAc)2 (Man)5 (PP-Dol)1 => (GlcNAc)2 (Man)6 (PP-Dol)1. Dolichyl phosphate D-mannose + G00006 <=> Dolichyl phosphate + G10595 (R06258, EC 2.4.1.258). Catalysed by alpha-1,3-mannosyltransferase: ALG3 (141139948).
9. (GlcNAc)2 (Man)6 (PP-Dol)1 => (GlcNAc)2 (Man)7 (PP-Dol)1. Dolichyl phosphate D-mannose + G10595 <=> Dolichyl phosphate + G10596 (R06259, EC 2.4.1.259). Catalysed by alpha-1,2-mannosyltransferase: ALG9 (141110799).
10. (GlcNAc)2 (Man)7 (PP-Dol)1 => (GlcNAc)2 (Man)8 (PP-Dol)1. Dolichyl phosphate D-mannose + G10596 <=> Dolichyl phosphate + G10597 (R06260, EC 2.4.1.260). Catalysed by alpha-1,6-mannosyltransferase: ALG12 (141131910).
11. (GlcNAc)2 (Man)8 (PP-Dol)1 => (GlcNAc)2 (Man)9 (PP-Dol)1. Dolichyl phosphate D-mannose + G10597 <=> Dolichyl phosphate + G00007 (R06261, EC 2.4.1.261). Catalysed by alpha-1,2-mannosyltransferase: ALG9.
12. From the substrate of step 1: Dolichyl phosphate => Dolichyl beta-D-glucosyl phosphate. UDP-glucose + Dolichyl phosphate <=> UDP + Dolichyl beta-D-glucosyl phosphate (R01005, EC 2.4.1.117). Catalysed by dolichyl-phosphate beta-glucosyltransferase: ALG5 (141127105).
13. Dolichyl beta-D-glucosyl phosphate + (GlcNAc)2 (Man)9 (PP-Dol)1 => (Glc)1 (GlcNAc)2 (Man)9 (PP-Dol)1. Dolichyl D-glucosyl phosphate + G00007 <=> Dolichyl phosphate + G10598 (R06262, EC 2.4.1.267). Catalysed by alpha-1,3-glucosyltransferase: ALG6 (141103818).
14. (Glc)1 (GlcNAc)2 (Man)9 (PP-Dol)1 => (Glc)2 (GlcNAc)2 (Man)9 (PP-Dol)1. Dolichyl D-glucosyl phosphate + G10598 <=> Dolichyl phosphate + G10599 (R06263, EC 2.4.1.265). Catalysed by alpha-1,3-glucosyltransferase: ALG8 (141126825).
15. (Glc)2 (GlcNAc)2 (Man)9 (PP-Dol)1 => (Glc)3 (GlcNAc)2 (Man)9 (PP-Dol)1. Dolichyl D-glucosyl phosphate + G10599 <=> Dolichyl phosphate + G00008 (R06264, EC 2.4.1.256). Catalysed by alpha-1,2-glucosyltransferase: ALG10 (141131897).

## N-glycan biosynthesis, complex type (module M00075, complete in this genome)
1. (GlcNAc)3 (Man)5 (Asn)1 => (GlcNAc)3 (Man)3 (Asn)1. G00013 + 2 H2O <=> G00014 + 2 alpha-D-Mannose (R05984, EC 3.2.1.114). Catalysed by alpha-mannosidase II: MAN2A2 (141131352), MAN2A1 (141137640).
2. (GlcNAc)3 (Man)3 (Asn)1 => (GlcNAc)4 (Man)3 (Asn)1. UDP-N-acetyl-D-glucosamine + G00014 <=> UDP + G00015 (R05985, EC 2.4.1.143). Catalysed by alpha-1,6-mannosyl-glycoprotein beta-1,2-N-acetylglucosaminyltransferase: MGAT2 (141117389), 141141054.
3. (GlcNAc)4 (Man)3 (Asn)1 => (GlcNAc)5 (Man)3 (Asn)1. UDP-N-acetyl-D-glucosamine + G00015 <=> UDP + G00019 (R05986, EC 2.4.1.144). Catalysed by beta-1,4-mannosyl-glycoprotein beta-1,4-N-acetylglucosaminyltransferase: MGAT3 (141103211).
4. From the product of step 2: (GlcNAc)4 (Man)3 (Asn)1 => (GlcNAc)5 (Man)3 (Asn)1. UDP-N-acetyl-D-glucosamine + G00015 <=> UDP + G00020 (R05987, EC 2.4.1.145). Catalysed by alpha-1,3-mannosylglycoprotein beta-1,4-N-acetylglucosaminyltransferase A/B: MGAT4D (141111896), MGAT4A (141127837), MGAT4B (141132518).
5. (GlcNAc)5 (Man)3 (Asn)1 => (GlcNAc)6 (Man)3 (Asn)1. UDP-N-acetyl-D-glucosamine + G00020 <=> UDP + G00021 (R05991, EC 2.4.1.155). Catalysed by alpha-1,3(6)-mannosylglycoprotein beta-1,6-N-acetyl-glucosaminyltransferase: MGAT5 (141147146); mannosyl alpha-1,6-glycoprotein beta-1,6-N-acetyl-glucosaminyltransferase, isozyme B: MGAT5B (141113229).
6. (GlcNAc)6 (Man)3 (Asn)1 => (GlcNAc)7 (Man)3 (Asn)1. UDP-N-acetyl-D-glucosamine + G00021 <=> UDP + G00022 (R05992, EC 2.4.1.201). Catalysed by alpha-1,3-mannosylglycoprotein beta-1,4-N-acetylglucosaminyltransferase C: 141111872, MGAT4C (141132140).
7. From the product of step 2: (GlcNAc)4 (Man)3 (Asn)1 => Core fucose. GDP-L-fucose + G00015 <=> GDP + Core fucose (R05988, EC 2.4.1.68). Catalysed by glycoprotein 6-alpha-L-fucosyltransferase: FUT8 (141116340).
8. Core fucose => (Gal)2 (GlcNAc)4 (LFuc)1 (Man)3 (Asn)1. 2 UDP-D-galactose + Core fucose <=> 2 UDP + G00017 (R05989, EC 2.4.1.38). Catalysed by beta-1,4-galactosyltransferase 1: B4GALT1 (141107782), 141108078, 141108094, 141108133, 141108677; beta-1,4-galactosyltransferase 2: B4GALT2 (141103906); beta-1,4-galactosyltransferase 3: 141110387, 141116389, B4GALT3 (141116818), 141129379.
9. (Gal)2 (GlcNAc)4 (LFuc)1 (Man)3 (Asn)1 => DS 3. 2 CMP-N-acetylneuraminate + G00017 <=> 2 CMP + DS 3 (R05990, EC 2.4.3.1). Catalysed by beta-galactoside alpha-2,6-sialyltransferase (sialyltransferase 1): 141139575.

## N-glycan precursor trimming (module M00073, complete in this genome)
1. (Glc)3 (GlcNAc)2 (Man)9 (Asn)1 => (Glc)2 (GlcNAc)2 (Man)9 (Asn)1. H2O + G00009 <=> beta-D-Glucose + G00171 (R05979, EC 3.2.1.106). Catalysed by mannosyl-oligosaccharide glucosidase: MOGS (141129521).
2. (Glc)2 (GlcNAc)2 (Man)9 (Asn)1 => (Glc)1 (GlcNAc)2 (Man)9 (Asn)1. H2O + G00171 <=> D-Glucose + G00010 (R05980, EC 3.2.1.207). Catalysed by mannosyl-oligosaccharide alpha-1,3-glucosidase: GANAB (141112442).
3. (Glc)1 (GlcNAc)2 (Man)9 (Asn)1 => (GlcNAc)2 (Man)9 (Asn)1. H2O + G00010 <=> D-Glucose + G00011 (R05981, EC 3.2.1.207). Catalysed by mannosyl-oligosaccharide alpha-1,3-glucosidase: GANAB.
4. (GlcNAc)2 (Man)9 (Asn)1 => (GlcNAc)2 (Man)8 (Asn)1. H2O + G00011 <=> D-Mannose + G10694 (R06722, EC 3.2.1.209). Catalysed by endoplasmic reticulum Man9GlcNAc2 1,2-alpha-mannosidase: MAN1B1 (141108369).
5. (GlcNAc)2 (Man)8 (Asn)1 => (GlcNAc)2 (Man)5 (Asn)1. G10694 + 3 H2O <=> G00012 + 3 D-Mannose (R12479, EC 3.2.1.113). Catalysed by mannosyl-oligosaccharide alpha-1,2-mannosidase: MAN1C1 (141128259), MAN1A2 (141129478), MAN1A1 (141140238).

## Further reactions
- (Glc)3 (GlcNAc)2 (Man)9 (PP-Dol)1 + Protein asparagine => Dolichyl diphosphate + (Glc)3 (GlcNAc)2 (Man)9 (Asn)1. Protein asparagine + G00008 <=> Dolichyl diphosphate + G00009 (R05976, EC 2.4.99.18). Catalysed by dolichyl-diphosphooligosaccharide---protein glycosyltransferase: STT3A (141111347), STT3B (141144516); dolichyl-diphosphooligosaccharide---protein glycosyltransferase subunit 1 (ribophorin I): RPN1 (141102835); dolichyl-diphosphooligosaccharide---protein glycosyltransferase subunit 2 (ribophorin II): RPN2 (141113435); dolichyl-diphosphooligosaccharide---protein glycosyltransferase subunit DAD1/OST2: DAD1 (141145406); dolichyl-diphosphooligosaccharide---protein glycosyltransferase subunit MAGT1/TUSC3: MAGT1 (141108859), TUSC3 (141114519); oligosaccharyltransferase complex subunit OSTC: OSTC (141110694); transmembrane protein 258: TMEM258 (141112148); dolichyl-diphosphooligosaccharide--protein glycosyltransferase subunit KCP2: KRTCAP2 (141117477).
- Dolichol => Dolichyl phosphate. CTP + Dolichol <=> CDP + Dolichyl phosphate (R01018, EC 2.7.1.108). Catalysed by dolichol kinase: DOLK (141108477).
- GDP-mannose + Dolichyl phosphate => Dolichyl phosphate D-mannose. GDP-mannose + Dolichyl phosphate <=> GDP + Dolichyl phosphate D-mannose (R01009, EC 2.4.1.83). Catalysed by dolichol-phosphate mannosyltransferase: DPM1 (141113910); dolichol phosphate-mannose biosynthesis regulatory protein: DPM2 (141108630); dolichol-phosphate mannosyltransferase subunit 3: DPM3 (141116445).
- (GlcNAc)2 (Man)5 (Asn)1 => (GlcNAc)3 (Man)5 (Asn)1. UDP-N-acetyl-D-glucosamine + G00012 <=> UDP + G00013 (R05983, EC 2.4.1.101). Catalysed by alpha-1,3-mannosyl-glycoprotein beta-1,2-N-acetylglucosaminyltransferase: MGAT1 (141107442).
- Dolichyl diphosphate => Dolichyl phosphate. Dolichyl diphosphate + H2O <=> Dolichyl phosphate + Orthophosphate (R01004, EC 3.6.1.43). Catalysed by dolichyldiphosphatase: DOLPP1 (141108482).
- Polyprenol => Dolichol. Dolichol + NADP+ <=> Polyprenol + NADPH + H+ (R12299, EC 1.3.1.94). Catalysed by 3-oxo-5-alpha-steroid 4-dehydrogenase 3 / polyprenol reductase: SRD5A3 (141114937).
- Polyprenol => ditrans,polycis-Polyprenal. Polyprenol + NAD+ <=> ditrans,polycis-Polyprenal + NADH + H+ (R13402, EC 1.1.1.441). Catalysed by polyprenol dehydrogenase [NAD(P)H]: DHRSX (141128840).
- ditrans,polycis-Polyprenal => Dolichal. Dolichal + NADP+ <=> ditrans,polycis-Polyprenal + NADPH + H+ (R13444, EC 1.3.1.94). Catalysed by 3-oxo-5-alpha-steroid 4-dehydrogenase 3 / polyprenol reductase: SRD5A3.
- Dolichal => Dolichol. Dolichol + NADP+ <=> Dolichal + NADPH + H+ (R13403, EC 1.1.1.441). Catalysed by polyprenol dehydrogenase [NAD(P)H]: DHRSX.

## Interactions and regulation (reference wiring, genes placed by orthology)
- Key: -> activation, -| inhibition, => induced expression, =| repressed expression, --- binding, -+- dissociation, ..> indirect effect, -/- lost interaction, ... state change.
- MAN1B1 is linked to MAN1C1/MAN1A2/MAN1A1 (relation type not given)
- MAN1C1/MAN1A2/MAN1A1 is linked to MGAT1 (relation type not given)

## Other genes on the map
- ST6GAL2 (141127915): beta-galactoside alpha-2,6-sialyltransferase 2 [K00779; EC 2.4.3.1]

## Compounds on the reference map, across all species
GDP-mannose; Dolichyl phosphate; Dolichol; Dolichyl diphosphate; Dolichyl beta-D-glucosyl phosphate; Protein asparagine; Dolichyl phosphate D-mannose; Polyprenol; ditrans,polycis-Polyprenal; Dolichal; N-Acetyl-D-glucosaminyldiphosphodolichol; N,N'-Chitobiosyldiphosphodolichol; (GlcNAc)2 (Man)1 (PP-Dol)1; (GlcNAc)2 (Man)2 (PP-Dol)1; (GlcNAc)2 (Man)3 (PP-Dol)1; (GlcNAc)2 (Man)5 (PP-Dol)1; (GlcNAc)2 (Man)9 (PP-Dol)1; (Glc)3 (GlcNAc)2 (Man)9 (PP-Dol)1; (Glc)3 (GlcNAc)2 (Man)9 (Asn)1; (Glc)1 (GlcNAc)2 (Man)9 (Asn)1; (GlcNAc)2 (Man)9 (Asn)1; (GlcNAc)2 (Man)5 (Asn)1; (GlcNAc)3 (Man)5 (Asn)1; (GlcNAc)3 (Man)3 (Asn)1; (GlcNAc)4 (Man)3 (Asn)1; Core fucose; (Gal)2 (GlcNAc)4 (LFuc)1 (Man)3 (Asn)1; DS 3; (GlcNAc)5 (Man)3 (Asn)1; (GlcNAc)5 (Man)3 (Asn)1; (GlcNAc)6 (Man)3 (Asn)1; (GlcNAc)7 (Man)3 (Asn)1; (Glc)2 (GlcNAc)2 (Man)9 (Asn)1; (GlcNAc)2 (Man)4 (PP-Dol)1; (GlcNAc)2 (Man)6 (PP-Dol)1; (GlcNAc)2 (Man)7 (PP-Dol)1; (GlcNAc)2 (Man)8 (PP-Dol)1; (Glc)1 (GlcNAc)2 (Man)9 (PP-Dol)1; (Glc)2 (GlcNAc)2 (Man)9 (PP-Dol)1; (GlcNAc)2 (Man)8 (Asn)1

## Modules complete in this genome
- N-glycan precursor biosynthesis (M00055)
- N-glycan precursor trimming (M00073)
- N-glycan biosynthesis, complex type (M00075)

## Related pathways
- Fructose and mannose metabolism; Other glycan degradation; Various types of N-glycan biosynthesis; Mannose type O-glycan biosynthesis; Amino sugar and nucleotide sugar metabolism; Glycosaminoglycan biosynthesis - keratan sulfate; Glycosylphosphatidylinositol (GPI)-anchor biosynthesis; Terpenoid backbone biosynthesis
